Organism: Rattus norvegicus (translated from human by orthology)

Regulation collected from pathway and interaction resources:
1. A0A0G2JSI8 regulates transcription of [this gene product] [HTRIdb; PMID 20610535]
2. Foxp3 regulates transcription of [this gene product] [HTRIdb; PMID 20554955]
3. Binding partners, no direction known: Esr1 [BioGRID, HINT, HPRD; PMID 11971969, 9259327]; Gabarap [SPIKE; PMID 20562859]; Gabarapl2 [SPIKE; PMID 20562859]

Target: Ncoa7
Identifier: F1LWN1